ZFP36: predicted functional interactions
Reactome functional interaction network. Organism: Homo sapiens.

ZFP36 has a predicted functional interaction (classifier score) with CDK6 (0.89), CNOT1 (0.91), CNOT3 (0.89), CNOT6 (0.93), CNOT6L (0.89), CNOT7 (0.92), CNOT8 (0.89), DDX6 (0.92), FOS (0.92), IGF2BP1 (0.89), IGF2BP2 (0.89), PUM1 (0.89), PUM2 (0.89), TNF (0.91), TNRC6B (0.89).